3,4-dihydroxybenzoate biosynthesis in Rhizobium subbaraonis

Class: Aromatic compound metabolism. Proteins placed by automatic annotation (unreviewed entries).

Sub-pathway: 3,4-dihydroxybenzoate from 3-dehydroquinate
Step 2 of 2: 3-dehydroshikimate dehydratase (EC 4.2.1.118). Genes: SAMN05892877_102118 (A0A285U1U8)
  3-dehydroshikimate = 3,4-dihydroxybenzoate + H2O [RHEA:24848]
